# RNA processing > pre-mRNA splicing > U2-type-intron-specific major spliceosome > U1 small nuclear ribonucleoprotein particle (snRNP) > accessory protein activities > pre-mRNA-processing protein (PRP40A/B)

Organism: Lonicera japonica
Source: MapMan bin assignment (PLAZA 5.0)

Genes assigned to this bin (2):
- Lj9A337T45
- Lj4C75G10

Identifier: 16.2.1.1.5.4
Parent bin: RNA processing > pre-mRNA splicing > U2-type-intron-specific major spliceosome > U1 small nuclear ribonucleoprotein particle (snRNP) > accessory protein activities
